Organism: Methanosarcina vacuolata Z-761. Proteins placed by automatic annotation (unreviewed entries).

Sub-pathway: 2-oxobutanoate from pyruvate
Step 1 of 3: (R)-citramalate synthase (EC 2.3.3.21). Genes: cimA (MSVAZ_1011, A0A0E3Q416)
  pyruvate + acetyl-CoA + H2O = (3R)-citramalate + CoA + H(+) [RHEA:19045]

Sub-pathway: L-isoleucine from 2-oxobutanoate
Step 1 of 4: acetolactate synthase (EC 2.2.1.6). Genes: MSVAZ_1012 (A0A0E3LGX5), MSVAZ_1013 (A0A0E3Q3R0)
  2 pyruvate + H(+) = (2S)-2-acetolactate + CO2 [RHEA:25249]
Step 2 of 4: ketol-acid reductoisomerase (NADP(+)) (EC 1.1.1.86); ketol-acid reductoisomerase [NAD(P)(+)] (EC 1.1.1.383); ketol-acid reductoisomerase (NAD(+)) (EC 1.1.1.382). Genes: ilvC (MSVAZ_1014, A0A0E3Q1Z9)
  (2R)-2,3-dihydroxy-3-methylbutanoate + NADP(+) = (2S)-2-acetolactate + NADPH + H(+) [RHEA:22068]
  (2R,3R)-2,3-dihydroxy-3-methylpentanoate + NADP(+) = (S)-2-ethyl-2-hydroxy-3-oxobutanoate + NADPH + H(+) [RHEA:13493]
  (2R)-2,3-dihydroxy-3-methylbutanoate + NAD(+) = (2S)-2-acetolactate + NADH + H(+) [RHEA:30627]
Step 3 of 4: dihydroxy-acid dehydratase (EC 4.2.1.9). Genes: ilvD (MSVAZ_2442, A0A0E3LHR1), ilvD (MSVAZ_2235, A0A0E3Q7D3)
  (2R,3R)-2,3-dihydroxy-3-methylpentanoate = (S)-3-methyl-2-oxopentanoate + H2O [RHEA:27694]
  (2R)-2,3-dihydroxy-3-methylbutanoate = 3-methyl-2-oxobutanoate + H2O [RHEA:24809]
Step 4 of 4: branched-chain-amino-acid transaminase (EC 2.6.1.42). Genes: ilvE (MSVAZ_2878, A0A0E3Q8G4)
  L-valine + 2-oxoglutarate = 3-methyl-2-oxobutanoate + L-glutamate [RHEA:24813]
  L-leucine + 2-oxoglutarate = 4-methyl-2-oxopentanoate + L-glutamate [RHEA:18321]
  L-isoleucine + 2-oxoglutarate = (S)-3-methyl-2-oxopentanoate + L-glutamate [RHEA:24801]

Pathway: L-isoleucine biosynthesis (amino-acid biosynthesis) in Methanosarcina vacuolata Z-761.
